Organism: Methylobacter tundripaludum SV96. Proteins placed by automatic annotation (unreviewed entries).

Sub-pathway: 5-aminolevulinate from L-glutamyl-tRNA(Glu)
Step 1 of 2: glutamyl-tRNA reductase (EC 1.2.1.70). Genes: hemA (Mettu_1355, G3ITE1)
  (S)-4-amino-5-oxopentanoate + tRNA(Glu) + NADP(+) = L-glutamyl-tRNA(Glu) + NADPH + H(+) [RHEA:12344]
Step 2 of 2: glutamate-1-semialdehyde 2,1-aminomutase (EC 5.4.3.8). Genes: hemL (Mettu_2073, G3IQM7)
  (S)-4-amino-5-oxopentanoate = 5-aminolevulinate [RHEA:14265]

Sub-pathway: coproporphyrinogen-III from 5-aminolevulinate
Step 1 of 4: porphobilinogen synthase (EC 4.2.1.24). Genes: Mettu_2540 (G3IR31), Mettu_1463 (G3IU49)
  2 5-aminolevulinate = porphobilinogen + 2 H2O + H(+) [RHEA:24064]
Step 2 of 4: hydroxymethylbilane synthase (EC 2.5.1.61). Genes: Mettu_2422 (G3IQZ3), hemC (Mettu_2436, G3IR05)
  4 porphobilinogen + H2O = hydroxymethylbilane + 4 NH4(+) [RHEA:13185]
Step 3 of 4: uroporphyrinogen-III synthase (EC 4.2.1.75). Genes: Mettu_2437 (G3IR06)
  hydroxymethylbilane = uroporphyrinogen III + H2O [RHEA:18965]
Step 4 of 4: uroporphyrinogen decarboxylase (EC 4.1.1.37). Genes: hemE (Mettu_1082, G3ISA5)
  uroporphyrinogen III + 4 H(+) = coproporphyrinogen III + 4 CO2 [RHEA:19865]

Sub-pathway: protoporphyrinogen-IX from coproporphyrinogen-III (AdoMet route)
Step 1 of 1: coproporphyrinogen dehydrogenase (EC 1.3.98.3). Genes: Mettu_2585 (G3IR76)
  coproporphyrinogen III + 2 S-adenosyl-L-methionine = protoporphyrinogen IX + 2 5'-deoxyadenosine + 2 L-methionine + 2 CO2 [RHEA:15425]

Sub-pathway: protoporphyrinogen-IX from coproporphyrinogen-III (O2 route)
Step 1 of 1: coproporphyrinogen oxidase (EC 1.3.3.3). Genes: hemF (Mettu_0781, G3IX49)
  coproporphyrinogen III + O2 + 2 H(+) = protoporphyrinogen IX + 2 CO2 + 2 H2O [RHEA:18257]

Sub-pathway: protoporphyrin-IX from protoporphyrinogen-IX
Step 1 of 1. Genes: Mettu_4333 (G3IYE9)
  protoporphyrinogen IX + 3 A = protoporphyrin IX + 3 AH2 [RHEA:62000]

Pathway: protoporphyrin-IX biosynthesis (porphyrin-containing compound metabolism) in Methylobacter tundripaludum SV96.
